Lipoprotein biosynthesis (signal peptide cleavage) in Empedobacter brevis NBRC 14943 = ATCC 43319

Class: Protein modification. Proteins placed by automatic annotation (unreviewed entries).

Other members. Genes: lspA (EB1_32380, A0A511NLX0)
